Organism: Hippea maritima DSM 10411, genome GCF_000194135.1 (Campylobacterota); 5 of 37 orthologous groups of one pathway present.

- FlgN, Flagellar biosynthesis/type III secretory pathway chaperone FlgN (COG3418): HIPMA_RS01610 (WP_013681332.1, 154 aa)
- MltE, Lytic murein transglycosylase or regulatory protein (may contain LysM/invasin domain), includes type III secretion system proteins IagB/IpgF/YsaH (COG0741): HIPMA_RS07780 (WP_013682487.1, 205 aa), HIPMA_RS08995 (WP_013681334.1, 255 aa)
- SctL, Flagellar biosynthesis/Type III secretion system stator protein FliH/YscL/OrgB/HrpE, SctL family (COG1317): HIPMA_RS06200 (WP_013682198.1, 254 aa)
- SctN, Flagellar biosynthesis/Type III secretion system ATPase FliI/YscN/InvC/EscN, SctN family (COG1157): HIPMA_RS06195 (WP_013682197.1, 434 aa)
- SctQ, Flagellar biosynthesis/Type III secretion system protein FliN/YscQ/SpaO/HrcQ, SctQ family (COG1886): HIPMA_RS01120 (WP_013681242.1, 329 aa), HIPMA_RS04480 (WP_013681880.1, 95 aa)
Not found in this genome: LcrH (COG6021), LcrQ (COG6030), SctA (COG6009), SctB (COG6010), SctD (COG6011), SctE (COG5613), SctF (COG6012), SctG (COG3126), SctI (COG6013), SctJ (COG4669), SctK (COG6014), SctO (COG6015), SctP (COG6016), SctR (COG4790), SctS (COG4794), SctT (COG4791), SctU (COG4792), SctV (COG4789), SctW (COG6017), SycN (COG6023), TyeA (COG6024), YlqH (COG2257), YopE (COG6025), YopH (COG5599), YopM (COG4886), YopP (COG6026), YopR (COG6028), YopT (COG6029), YscB (COG6020), YscE (COG6019), YscG (COG6018), YscX (COG6022)

Pathway or system: Type III secretion system.
